Organism: Albidovulum aquaemixtae. Proteins placed by automatic annotation (unreviewed entries).

Member: carnitine 3-dehydrogenase (EC 1.1.1.108). Genes: lcdH (DEA8626_01615, A0A2R8B634)
  carnitine + NAD(+) = 3-dehydrocarnitine + NADH + H(+) [RHEA:19265]

Pathway: carnitine metabolism (amine and polyamine metabolism) in Albidovulum aquaemixtae.
